FoF1-type ATP synthase in Vibrio parahaemolyticus RIMD 2210633 RIMD 2210633 sub RIMD 2210633

Genome GCF_000196095.1 (Gammaproteobacteria); 8 of 12 orthologous groups present.

- AtpA, FoF1-type ATP synthase, alpha subunit (COG0056; EC 7.1.2.2): VP_RS15230 (WP_005457301.1, 513 aa)
- AtpD, FoF1-type ATP synthase, beta subunit (COG0055; EC 7.1.2.2): VP_RS15220 (WP_005481178.1, 467 aa)
- AtpG, FoF1-type ATP synthase, gamma subunit (COG0224; EC 7.1.2.2): VP_RS15225 (WP_005457304.1, 288 aa)
- AtpH, FoF1-type ATP synthase, delta subunit (COG0712; EC 7.1.2.2): VP_RS15235 (WP_005481164.1, 177 aa)
- AtpC, FoF1-type ATP synthase, epsilon subunit (COG0355; EC 7.1.2.2): VP_RS15215 (WP_005456027.1, 140 aa)
- AtpB, FoF1-type ATP synthase, membrane subunit a (COG0356; EC 7.1.2.2): VP_RS15250 (WP_005458499.1, 270 aa)
- AtpF, FoF1-type ATP synthase, membrane subunit b or b' (COG0711; EC 7.1.2.2): VP_RS15240 (WP_005458451.1, 156 aa)
- AtpI, FoF1-type ATP synthase accessory protein AtpI (COG3312; EC 7.1.2.2): VP_RS15255 (WP_005458481.1, 129 aa)
Not found in this genome: AtpE (COG0636), AtpZ (COG5336), Atp1 (COG5756), AtpR (COG5757)
